Porphyrin metabolism - Bradyrhizobium barranii subsp. barranii
KEGG pathway bban00860
Organism: Bradyrhizobium barranii subsp. barranii (Prokaryotes > Bacteria > Alphaproteobacteria > Bradyrhizobium)
The steps and any description are KEGG's general ones. This genome's genes are matched to them by orthology.
Class: Metabolism > Metabolism of cofactors and vitamins

Porphyrins are a group of chemical compounds with the backbone ring structure consisting of four linked pyrrole units. Metal complexes of porphyrins, as well as those of corrinoids with the one-carbon shorter ring structure, play important biological roles. They include iron-containing heme, magnesium-containing chlorophyll, nickel-containing coenzyme F430 and cobalt-containing cobamide (such as vitamin B12 coenzyme) as shown in this map.

Cobalamin biosynthesis, aerobic, uroporphyrinogen III => precorrin 2 => cobyrinate a,c-diamide (module M00925, complete in this genome):
Step 1: Uroporphyrinogen III => Precorrin 2. 2 S-Adenosyl-L-methionine + Uroporphyrinogen III <=> 2 S-Adenosyl-L-homocysteine + Precorrin 2 (R03194, EC 2.1.1.107). Catalysed by uroporphyrin-III C-methyltransferase / precorrin-2 dehydrogenase / sirohydrochlorin ferrochelatase: cysG (J4G43_046430); uroporphyrin-III C-methyltransferase: cobA (J4G43_018890).
Step 2: Precorrin 2 => Precorrin 3A. S-Adenosyl-L-methionine + Precorrin 2 <=> S-Adenosyl-L-homocysteine + Precorrin 3A + H+ (R03948, EC 2.1.1.130). Catalysed by precorrin-2/cobalt-factor-2 C20-methyltransferase: J4G43_018855.
Step 3: Precorrin 3A => Precorrin 3B. Precorrin 3A + Oxygen + NADH + H+ <=> Precorrin 3B + NAD+ + H2O (R05217, EC 1.14.13.83). Catalysed by precorrin-3B synthase: cobG (J4G43_018845).
Step 4: Precorrin 3B => Precorrin 4. S-Adenosyl-L-methionine + Precorrin 3B <=> S-Adenosyl-L-homocysteine + Precorrin 4 (R05180, EC 2.1.1.131). Catalysed by precorrin-3B C17-methyltransferase / cobalt-factor III methyltransferase: cobJ (J4G43_018860).
Step 5: Precorrin 4 => Precorrin 5. S-Adenosyl-L-methionine + Precorrin 4 <=> S-Adenosyl-L-homocysteine + Precorrin 5 (R05181, EC 2.1.1.133). Catalysed by precorrin-4/cobalt-precorrin-4 C11-methyltransferase: cobM (J4G43_018880).
Step 6: Precorrin 5 => Precorrin 6X. Precorrin 6X + Acetate + S-Adenosyl-L-homocysteine <=> Precorrin 5 + S-Adenosyl-L-methionine + H2O (R05219, EC 2.1.1.152). Catalysed by precorrin-6A synthase: cobF (J4G43_018900).
Step 7: Precorrin 6X => Precorrin 6Y. Precorrin 6Y + NADP+ <=> Precorrin 6X + NADPH + H+ (R05150, EC 1.3.1.54). Catalysed by precorrin-6A/cobalt-precorrin-6A reductase: J4G43_018865.
Step 8: Precorrin 6Y => Precorrin 8X. 2 S-Adenosyl-L-methionine + Precorrin 6Y <=> 2 S-Adenosyl-L-homocysteine + Precorrin 8X + CO2 (R05149, EC 2.1.1.132). Catalysed by precorrin-6B C5,15-methyltransferase / cobalt-precorrin-6B C5,C15-methyltransferase: cbiT (J4G43_018870).
Step 9: Precorrin 8X <=> Hydrogenobyrinate (R05177, EC 5.4.99.61). Catalysed by precorrin-8X/cobalt-precorrin-8 methylmutase: J4G43_018850.
Step 10: Hydrogenobyrinate => Hydrogenobyrinate a,c diamide. Hydrogenobyrinate + 2 L-Glutamine + 2 ATP + 2 H2O <=> Hydrogenobyrinate a,c diamide + 2 Orthophosphate + 2 L-Glutamate + 2 ADP (R05224, EC 6.3.5.9). Catalysed by cobyrinic acid a,c-diamide synthase: J4G43_018885.
Step 11: Hydrogenobyrinate a,c diamide => Cob(II)yrinate a,c diamide. Hydrogenobyrinate a,c diamide + Cobalt ion + ATP + H2O <=> Cob(II)yrinate a,c diamide + Orthophosphate + ADP + H+ (R05227, EC 6.6.1.2). Catalysed by cobaltochelatase CobN: cobN (J4G43_018840); cobaltochelatase CobS: cobS (J4G43_050230); cobaltochelatase CobT: cobT (J4G43_050220).

Cobalamin biosynthesis, cobyrinate a,c-diamide => cobalamin (module M00122, complete in this genome):
Step 1: Cob(II)yrinate a,c diamide => Adenosyl cobyrinate a,c diamide. 2 ATP + 2 Cob(II)yrinate a,c diamide + [Reduced NADPH---hemoprotein reductase] <=> 2 Triphosphate + 2 Adenosyl cobyrinate a,c diamide + [Oxidized NADPH---hemoprotein reductase] (R12184, EC 2.5.1.17). Catalysed by cob(I)alamin adenosyltransferase: J4G43_006880; cob(I)alamin adenosyltransferase: cobO (J4G43_018825).
Step 2: Adenosyl cobyrinate a,c diamide => Adenosyl cobyrinate hexaamide. Adenosyl cobyrinate a,c diamide + 4 L-Glutamine + 4 ATP + 4 H2O <=> Adenosyl cobyrinate hexaamide + 4 L-Glutamate + 4 Orthophosphate + 4 ADP (R05225, EC 6.3.5.10). Catalysed by adenosylcobyric acid synthase: J4G43_018820.
Step 3: Adenosyl cobyrinate hexaamide => Adenosyl cobinamide. ATP + Adenosyl cobyrinate hexaamide + (R)-1-Aminopropan-2-ol <=> ADP + Orthophosphate + Adenosyl cobinamide (R07302, EC 6.3.1.10). Catalysed by cobalamin biosynthesis protein CobC: cobD (J4G43_018815); adenosylcobinamide-phosphate synthase: cbiB (J4G43_018810).
Step 4: Adenosyl cobinamide => Adenosyl cobinamide phosphate. Adenosyl cobinamide + ATP <=> Adenosyl cobinamide phosphate + ADP (R05221, EC 2.7.1.156). Catalysed by adenosylcobinamide kinase / adenosylcobinamide-phosphate guanylyltransferase: cobU (J4G43_018805). Alternatively: Adenosyl cobinamide + GTP <=> Adenosyl cobinamide phosphate + GDP (R06558, EC 2.7.1.156). Catalysed by adenosylcobinamide kinase / adenosylcobinamide-phosphate guanylyltransferase: cobU.
Alternative to steps 3-4: Adenosyl cobyrinate hexaamide => Adenosyl cobinamide phosphate. Adenosyl cobyrinate hexaamide + D-1-Aminopropan-2-ol O-phosphate + ATP <=> Adenosyl cobinamide phosphate + ADP + Orthophosphate (R06529, EC 6.3.1.10). Catalysed by cobalamin biosynthesis protein CobC: cobD; adenosylcobinamide-phosphate synthase: cbiB.
Step 5: Adenosyl cobinamide phosphate => Adenosine-GDP-cobinamide. Adenosyl cobinamide phosphate + GTP <=> Adenosine-GDP-cobinamide + Diphosphate (R05222, EC 2.7.7.62). Catalysed by adenosylcobinamide kinase / adenosylcobinamide-phosphate guanylyltransferase: cobU.
Step 6: New starting compound: Dimethylbenzimidazole => N1-(5-Phospho-alpha-D-ribosyl)-5,6-dimethylbenzimidazole. Nicotinate D-ribonucleotide + Dimethylbenzimidazole <=> Nicotinate + N1-(5-Phospho-alpha-D-ribosyl)-5,6-dimethylbenzimidazole + H+ (R04148, EC 2.4.2.21). Catalysed by nicotinate-nucleotide--dimethylbenzimidazole phosphoribosyltransferase: cobT (J4G43_018905).
Step 7: N1-(5-Phospho-alpha-D-ribosyl)-5,6-dimethylbenzimidazole => alpha-Ribazole. N1-(5-Phospho-alpha-D-ribosyl)-5,6-dimethylbenzimidazole + H2O <=> alpha-Ribazole + Orthophosphate (R04594, EC 3.1.3.73). Catalysed by alpha-ribazole phosphatase: J4G43_018910, J4G43_032495.
Step 8: Adenosine-GDP-cobinamide + alpha-Ribazole => Cobamide coenzyme. Cobamide coenzyme + GMP <=> Adenosine-GDP-cobinamide + alpha-Ribazole (R05223, EC 2.7.8.26). Catalysed by adenosylcobinamide-GDP ribazoletransferase: cobS (J4G43_018800).

Cobalamin biosynthesis, anaerobic, uroporphyrinogen III => sirohydrochlorin => cobyrinate a,c-diamide (module M00924, partly present):
Step 1: Uroporphyrinogen III => Precorrin 2. Reaction R03194 (cysG, cobA), as in step 1 of module M00925.
Step 2: Precorrin 2 => Sirohydrochlorin. Precorrin 2 + NAD+ <=> Sirohydrochlorin + NADH + H+ (R03947, EC 1.3.1.76). Catalysed by uroporphyrin-III C-methyltransferase / precorrin-2 dehydrogenase / sirohydrochlorin ferrochelatase: cysG.
Step 3: Sirohydrochlorin => Cobalt-sirohydrochlorin. Reaction R05807. No gene is listed for this step.
Step 4: Cobalt-sirohydrochlorin => Cobalt-factor III. Cobalt-sirohydrochlorin + S-Adenosyl-L-methionine <=> Cobalt-factor III + S-Adenosyl-L-homocysteine (R05808, EC 2.1.1.151). Catalysed by precorrin-2/cobalt-factor-2 C20-methyltransferase: J4G43_018855.
Step 5: Cobalt-factor III => Cobalt-precorrin 4. S-Adenosyl-L-methionine + Cobalt-factor III + Reduced acceptor <=> S-Adenosyl-L-homocysteine + Cobalt-precorrin 4 + Acceptor (R11580, EC 2.1.1.272). Catalysed by precorrin-3B C17-methyltransferase / cobalt-factor III methyltransferase: cobJ.
Step 6: Cobalt-precorrin 4 => Cobalt-precorrin 5A. Cobalt-precorrin 4 + S-Adenosyl-L-methionine <=> Cobalt-precorrin 5A + S-Adenosyl-L-homocysteine (R05810, EC 2.1.1.271). Catalysed by precorrin-4/cobalt-precorrin-4 C11-methyltransferase: cobM.
Step 7: Cobalt-precorrin 5A => Cobalt-precorrin 5B. Cobalt-precorrin 5A + H2O <=> Cobalt-precorrin 5B + Acetaldehyde (R07772, EC 3.7.1.12). Catalysed by cobalt-precorrin 5A hydrolase: J4G43_018875.
Step 8: Cobalt-precorrin 5B => Cobalt-precorrin 6. Reaction R07773. No gene is listed for this step.
Step 9: Cobalt-precorrin 6 => Cobalt-dihydro-precorrin 6. Cobalt-precorrin 6 + NADH + H+ <=> Cobalt-dihydro-precorrin 6 + NAD+ (R05812, EC 1.3.1.106). Catalysed by precorrin-6A/cobalt-precorrin-6A reductase: J4G43_018865.
Step 10: Cobalt-dihydro-precorrin 6 => Cobalt-precorrin 7. Cobalt-dihydro-precorrin 6 + S-Adenosyl-L-methionine <=> Cobalt-precorrin 7 + S-Adenosyl-L-homocysteine + CO2 (R07774, EC 2.1.1.196). Catalysed by precorrin-6B C5,15-methyltransferase / cobalt-precorrin-6B C5,C15-methyltransferase: cbiT.
Step 11: Cobalt-precorrin 7 => Cobalt-precorrin 8. Cobalt-precorrin 7 + S-Adenosyl-L-methionine <=> Cobalt-precorrin 8 + S-Adenosyl-L-homocysteine (R07775, EC 2.1.1.289). Catalysed by precorrin-6B C5,15-methyltransferase / cobalt-precorrin-6B C5,C15-methyltransferase: cbiT.
Step 12: Cobalt-precorrin 8 <=> Cobyrinate (R05814, EC 5.4.99.60). Catalysed by precorrin-8X/cobalt-precorrin-8 methylmutase: J4G43_018850.
Step 13: Cobyrinate => Cob(II)yrinate a,c diamide. Cobyrinate + 2 L-Glutamine + 2 ATP + 2 H2O <=> Cob(II)yrinate a,c diamide + 2 L-Glutamate + 2 ADP + 2 Orthophosphate (R05815, EC 6.3.5.11). Catalysed by cobyrinic acid a,c-diamide synthase: J4G43_018885.

Heme biosynthesis, plants and bacteria, glutamate => heme (module M00121, partly present):
Step 1: L-Glutamate => L-Glutamyl-tRNA(Glu). tRNA(Glu) + L-Glutamate + ATP <=> L-Glutamyl-tRNA(Glu) + Diphosphate + AMP (R05578, EC 6.1.1.17). Catalysed by glutamyl-tRNA synthetase: gltX (J4G43_029195).
Step 2: L-Glutamyl-tRNA(Glu) => (S)-4-Amino-5-oxopentanoate. Reaction R04109. No gene is listed for this step.
Step 3: (S)-4-Amino-5-oxopentanoate => 5-Aminolevulinate. 5-Aminolevulinate <=> (S)-4-Amino-5-oxopentanoate (R02272, EC 5.4.3.8). Catalysed by glutamate-1-semialdehyde 2,1-aminomutase: J4G43_039370.
Step 4: 5-Aminolevulinate => Porphobilinogen. 2 5-Aminolevulinate <=> Porphobilinogen + 2 H2O (R00036, EC 4.2.1.24). Catalysed by porphobilinogen synthase: hemB (J4G43_030500).
Step 5: Porphobilinogen => Hydroxymethylbilane. 4 Porphobilinogen + H2O <=> Hydroxymethylbilane + 4 Ammonia (R00084, EC 2.5.1.61). Catalysed by hydroxymethylbilane synthase: hemC (J4G43_013195).
Step 6: Hydroxymethylbilane => Uroporphyrinogen III. Hydroxymethylbilane <=> Uroporphyrinogen III + H2O (R03165, EC 4.2.1.75). Catalysed by uroporphyrinogen-III synthase: J4G43_001520, J4G43_035650.
Step 7: Uroporphyrinogen III => Coproporphyrinogen III. Uroporphyrinogen III <=> Coproporphyrinogen III + 4 CO2 (R03197, EC 4.1.1.37). Catalysed by uroporphyrinogen decarboxylase: hemE (J4G43_013200).
Step 8: Coproporphyrinogen III => Protoporphyrinogen IX. Coproporphyrinogen III + Oxygen <=> Protoporphyrinogen IX + 2 CO2 + 2 H2O (R03220, EC 1.3.3.3). Catalysed by coproporphyrinogen III oxidase: hemF (J4G43_013655). Alternatively: Coproporphyrinogen III + 2 S-Adenosyl-L-methionine <=> Protoporphyrinogen IX + 2 CO2 + 2 L-Methionine + 2 5'-Deoxyadenosine (R06895, EC 1.3.98.3). Catalysed by oxygen-independent coproporphyrinogen III oxidase: hemN (J4G43_009965), hemN (J4G43_043995).
Step 9: Protoporphyrinogen IX => Protoporphyrin. Protoporphyrinogen IX + 3 Acceptor <=> Protoporphyrin + 3 Reduced acceptor (R12605, EC 1.3.99.-). Catalysed by protoporphyrinogen IX oxidase: hemJ (J4G43_001185).
Step 10: Protoporphyrin => Heme. Protoporphyrin + Fe2+ <=> Heme + 2 H+ (R00310, EC 4.98.1.1). Catalysed by protoporphyrin/coproporphyrin ferrochelatase: hemH (J4G43_007460).

Further reactions:
Coproporphyrin III => Fe-coproporphyrin III. Fe-coproporphyrin III + 2 H+ <=> Coproporphyrin III + Fe2+ (R11329, EC 4.99.1.9). Catalysed by protoporphyrin/coproporphyrin ferrochelatase: hemH.
Glycine => 5-Aminolevulinate. Succinyl-CoA + Glycine <=> 5-Aminolevulinate + CoA + CO2 (R00830, EC 2.3.1.37). Catalysed by 5-aminolevulinate synthase: hemA (J4G43_048445).
Sirohydrochlorin => Siroheme. Siroheme + 2 H+ <=> Fe2+ + Sirohydrochlorin (R02864, EC 4.99.1.4). Catalysed by uroporphyrin-III C-methyltransferase / precorrin-2 dehydrogenase / sirohydrochlorin ferrochelatase: cysG.
Cob(II)yrinate a,c diamide => Cob(I)yrinate a,c diamide. 2 Cob(II)yrinate a,c diamide + Reduced FMN <=> 2 Cob(I)yrinate a,c diamide + FMN + 2 H+ (R05218, EC 1.16.8.-). Catalysed by cob(II)yrinic acid a,c-diamide reductase: J4G43_010990.
Cob(I)yrinate a,c diamide => Adenosyl cobyrinate a,c diamide. Cob(I)yrinate a,c diamide + ATP <=> Adenosyl cobyrinate a,c diamide + Triphosphate (R05220, EC 2.5.1.17). Catalysed by cob(I)alamin adenosyltransferase: J4G43_006880; cob(I)alamin adenosyltransferase: cobO.
Uroporphyrinogen I => Coproporphyrinogen I. Uroporphyrinogen I <=> Coproporphyrinogen I + 4 CO2 (R04972, EC 4.1.1.37). Catalysed by uroporphyrinogen decarboxylase: hemE.
Fe2+ => Fe3+. Oxygen + 4 Fe2+ + 4 H+ <=> 4 Fe3+ + 2 H2O (R00078, EC 1.16.3.1). Catalysed by bacterioferritin: bfr (J4G43_041140).
Heme => Heme O. Heme + H2O + trans,trans-Farnesyl diphosphate <=> Heme O + Diphosphate (R07411, EC 2.5.1.141). Catalysed by heme o synthase: J4G43_048595.
Heme O => Heme A. Heme O + H2O + 2 Acceptor <=> Heme A + 2 Reduced acceptor (R07412, EC 1.17.99.9). Catalysed by heme a synthase: J4G43_029935.
Heme => Biliverdin-IX-delta + Fe2+. Heme + 3 Reduced acceptor + 3 Oxygen <=> Biliverdin-IX-delta + CO + Fe2+ + 3 Acceptor + 3 H2O (R11816, EC 1.14.99.58). Catalysed by heme oxygenase (biliverdin-IX-beta and delta-forming): J4G43_048750.
Heme => Biliverdin-IX-beta + Fe2+. Heme + 3 Reduced acceptor + 3 Oxygen <=> Biliverdin-IX-beta + CO + Fe2+ + 3 Acceptor + 3 H2O (R11817, EC 1.14.99.58). Catalysed by heme oxygenase (biliverdin-IX-beta and delta-forming): J4G43_048750.
Cob(I)alamin => Cobamide coenzyme. ATP + Cob(I)alamin <=> Triphosphate + Cobamide coenzyme (R01492, EC 2.5.1.17). Catalysed by cob(I)alamin adenosyltransferase: J4G43_006880; cob(I)alamin adenosyltransferase: cobO.
Cobinamide => Adenosyl cobinamide. ATP + Cobinamide <=> Triphosphate + Adenosyl cobinamide (R07268, EC 2.5.1.17). Catalysed by cob(I)alamin adenosyltransferase: J4G43_006880; cob(I)alamin adenosyltransferase: cobO.

Modules complete in this genome:
Cobalamin biosynthesis, cobyrinate a,c-diamide => cobalamin (M00122)
Cobalamin biosynthesis, aerobic, uroporphyrinogen III => precorrin 2 => cobyrinate a,c-diamide (M00925)
